Pentose phosphate pathway in Schaalia meyeri W712

Genome GCF_001262055.1 (Actinomycetota); 7 of 8 orthologous groups present.

- Zwf, Glucose-6-phosphate dehydrogenase (COG0364; EC 1.1.1.49): ADJ76_RS03025 (WP_050694730.1, 508 aa)
- Pgl, 6-phosphogluconolactonase (COG0363; EC 3.1.1.31): ADJ76_RS01545 (WP_050694493.1, 257 aa), ADJ76_RS03015 (WP_050694728.1, 249 aa)
- Gnd, 6-phosphogluconate dehydrogenase (COG0362; EC 1.1.1.44): ADJ76_RS07615 (WP_050695490.1, 488 aa)
- Rpe, Ribulose-5-phosphate 3-epimerase (COG0036; EC 5.1.3.1): ADJ76_RS03185 (WP_050695764.1, 220 aa)
- RpiB, Ribose 5-phosphate isomerase B (COG0698; EC 5.3.1.6): ADJ76_RS04970 (WP_050695048.1, 151 aa), ADJ76_RS07890 (WP_050695871.1, 187 aa)
- TktA, Transketolase (COG0021; EC 2.2.1.1): ADJ76_RS03030 (WP_050694731.1, 695 aa)
- TalB, Transaldolase (COG0176; EC 2.2.1.2): ADJ76_RS00655 (WP_050694335.1, 229 aa)
Not found in this genome: RpiA (COG0120)
